Ubiquinone biosynthesis in Alicyclobacillus acidocaldarius sub acidocaldarius Tc-4-1

Genome GCF_000219875.1 (Bacilli); 5 of 9 orthologous groups present.

- UbiD, 3-polyprenyl-4-hydroxybenzoate decarboxylase catalytic subunit (COG0043; EC 4.1.1.98): TC41_RS03595 (WP_041694988.1, 457 aa)
- UbiX, 3-polyprenyl-4-hydroxybenzoate decarboxylase partner subunit (COG0163; EC 2.5.1.129): TC41_RS03590 (WP_049784324.1, 197 aa)
- UbiH, 2-polyprenyl-6-methoxyphenol hydroxylase (COG0654; EC 1.14.13.240): TC41_RS07015 (WP_014464323.1, 395 aa), TC41_RS08415 (WP_014464603.1, 409 aa), TC41_RS14790 (WP_014465877.1, 377 aa)
- AarF, Probable protein kinase of UbiI (COG0661): TC41_RS00860 (WP_014463083.1, 566 aa), TC41_RS13330 (WP_049784381.1, 562 aa)
- UbiG, 2-polyprenyl-6-hydroxyphenol methylase (COG2227; EC 2.1.1.222): TC41_RS04185 (WP_237700028.1, 358 aa)
Not found in this genome: UbiC (COG3161), UbiA (COG0382), COQ7 (COG2941), COQ4 (COG5031)
